Cornified envelope formation - Candidatus Bipolaricaulis sibiricus
KEGG pathway bih04382
Organism: Candidatus Bipolaricaulis sibiricus (Prokaryotes > Bacteria > Bacteria incertae sedis > Bipolaricaulis)
The steps and any description are KEGG's general ones. This genome's genes are matched to them by orthology.
Class: Organismal Systems > Development and regeneration

[Genes]
- BIP78_1224: Serine palmitoyltransferase [K00654; EC 2.3.1.50]
- BIP78_1225: Oxidoreductase, short-chain dehydrogenase/reductase family [K04708; EC 1.1.1.102]
- BIP78_0616: Histidine ammonia-lyase [K01745; EC 4.3.1.3]
